Chromatin organisation > DNA methylation > RNA-independent DNA methylation > regulatory cofactor (ORTH/VIM)
Spirodela polyrhiza, MapMan bin assignment (PLAZA 5.0)

Identifier: 12.5.2.3
Parent bin: Chromatin organisation > DNA methylation > RNA-independent DNA methylation

Genes assigned to this bin (1):
- Spipo4G0063300
